One subsystem of AGORA2 Parabacteroides distasonis ERR2221168, a genome-scale metabolic model of Parabacteroides distasonis ERR2221168, version 2.01: 5 reactions and 14 genes.
Reactions are grouped by the subsystem they have in other AGORA2 strains.

- H2O + Lactose → D-Galactose + D-glucose in the cytoplasm. b-galactosidase (EC 3.2.1.23), encoded by ERR2221168.contigs.RAST.CDS.3731 or ERR2221168.contigs.RAST.CDS.1419 or ERR2221168.contigs.RAST.CDS.2190 or ERR2221168.contigs.RAST.CDS.1347 or ERR2221168.contigs.RAST.CDS.3707 or ERR2221168.contigs.RAST.CDS.4185 or ERR2221168.contigs.RAST.CDS.2111 or ERR2221168.contigs.RAST.CDS.3732 or ERR2221168.contigs.RAST.CDS.2033 or ERR2221168.contigs.RAST.CDS.1956. MetaNetX MNXR93705.
- ATP + D-Galactose → ADP + D-galactopyranose 1-phosphate + H+ in the cytoplasm. Galactokinase (EC 2.7.1.6), encoded by ERR2221168.contigs.RAST.CDS.2842. MetaNetX MNXR32659.
- D-galactopyranose 1-phosphate + UDPglucose ⇌ D-Glucose 1-phosphate + UDP-D-galactose(2-) in the cytoplasm. UDPglucose-Hexose-1-Phosphate Uridylyltransferase (EC 2.7.7.12), no gene assigned. KEGG R00955; MetaNetX MNXR105090.
- D-Glucose 1-phosphate + H+ + UTP ⇌ Diphosphate + UDPglucose in the cytoplasm. UTP-Glucose-1-Phosphate Uridylyltransferase (EC 2.7.7.9), no gene assigned. MetaNetX MNXR69105.
- UDPglucose ⇌ UDP-D-galactose(2-) in the cytoplasm. UDPglucose 4-Epimerase (EC 5.1.3.2), encoded by ERR2221168.contigs.RAST.CDS.1385 or ERR2221168.contigs.RAST.CDS.925 or ERR2221168.contigs.RAST.CDS.174. KEGG R00291; MetaNetX MNXR105057.

Genes: ERR2221168.contigs.RAST.CDS.2842, ERR2221168.contigs.RAST.CDS.3731, ERR2221168.contigs.RAST.CDS.1419, ERR2221168.contigs.RAST.CDS.2190, ERR2221168.contigs.RAST.CDS.1347, ERR2221168.contigs.RAST.CDS.3707, ERR2221168.contigs.RAST.CDS.4185, ERR2221168.contigs.RAST.CDS.2111, ERR2221168.contigs.RAST.CDS.3732, ERR2221168.contigs.RAST.CDS.2033, ERR2221168.contigs.RAST.CDS.1956, ERR2221168.contigs.RAST.CDS.1385, ERR2221168.contigs.RAST.CDS.925, ERR2221168.contigs.RAST.CDS.174

Subsystem: Galactose metabolism